Ribosome - Mangrovimonas cancribranchiae
KEGG pathway mcaa03010
Organism: Mangrovimonas cancribranchiae (Prokaryotes > Bacteria > Bacteroidota > Mangrovimonas)
Projected from a reference pathway through KEGG orthologs, so not all of it need apply to this organism.
Only part of this genome's gene assignments is listed here.
Class: Genetic Information Processing > Translation

## Genes
rplA (R3L15_08580): large subunit ribosomal protein L1 [K02863]
rplJ (R3L15_08575): large subunit ribosomal protein L10 [K02864]
rplK (R3L15_08585): large subunit ribosomal protein L11 [K02867]
rplN (R3L15_02310): large subunit ribosomal protein L14 [K02874]
rplO (R3L15_02355): large subunit ribosomal protein L15 [K02876]
rplP (R3L15_02295): large subunit ribosomal protein L16 [K02878]
rplQ (R3L15_02395): large subunit ribosomal protein L17 [K02879]
rplR (R3L15_02340): large subunit ribosomal protein L18 [K02881]
rplT (R3L15_07605): large subunit ribosomal protein L20 [K02887]
rplU (R3L15_00560): large subunit ribosomal protein L21 [K02888]
rplV (R3L15_02285): large subunit ribosomal protein L22 [K02890]
rplW (R3L15_02270): large subunit ribosomal protein L23 [K02892]
rplX (R3L15_02315): large subunit ribosomal protein L24 [K02895]
rpmA (R3L15_00565): large subunit ribosomal protein L27 [K02899]
rpmB (R3L15_03500): large subunit ribosomal protein L28 [K02902]
rpmC (R3L15_02300): large subunit ribosomal protein L29 [K02904]
rplC (R3L15_02260): large subunit ribosomal protein L3 [K02906]
rpmD (R3L15_02350): large subunit ribosomal protein L30 [K02907]
rpmF (R3L15_13635): large subunit ribosomal protein L32 [K02911]
rpmG (R3L15_03505): large subunit ribosomal protein L33 [K02913]
rpmH (R3L15_07855): large subunit ribosomal protein L34 [K02914]
rpmI (R3L15_07600): large subunit ribosomal protein L35 [K02916]
ykgO (R3L15_02370): large subunit ribosomal protein L36 [K02919]
rplE (R3L15_02320): large subunit ribosomal protein L5 [K02931]
rplL (R3L15_08570): large subunit ribosomal protein L7/L12 [K02935]
rplI (R3L15_04170): large subunit ribosomal protein L9 [K02939]
rpsA (R3L15_07000): small subunit ribosomal protein S1 [K02945]
rpsK (R3L15_02380): small subunit ribosomal protein S11 [K02948]
rpsL (R3L15_02240): small subunit ribosomal protein S12 [K02950]
rpsM (R3L15_02375): small subunit ribosomal protein S13 [K02952]
rpsN (R3L15_02325): small subunit ribosomal protein S14 [K02954]
rpsO (R3L15_01650): small subunit ribosomal protein S15 [K02956]
R3L15_00900: 30S ribosomal protein S16 [K02959]
rpsQ (R3L15_02305): small subunit ribosomal protein S17 [K02961]
rpsR (R3L15_04165): small subunit ribosomal protein S18 [K02963]
rpsS (R3L15_02280): small subunit ribosomal protein S19 [K02965]
rpsB (R3L15_11755): small subunit ribosomal protein S2 [K02967]
rpsT (R3L15_03335): 30S ribosomal protein S20 [K02968]
rpsU (R3L15_08640): small subunit ribosomal protein S21 [K02970]
rpsU (R3L15_11320): small subunit ribosomal protein S21 [K02970]
rpsC (R3L15_02290): small subunit ribosomal protein S3 [K02982]
rpsD (R3L15_02385): small subunit ribosomal protein S4 [K02986]
rpsE (R3L15_02345): small subunit ribosomal protein S5 [K02988]
rpsF (R3L15_04160): small subunit ribosomal protein S6 [K02990]
rpsG (R3L15_02245): small subunit ribosomal protein S7 [K02992]
rpsH (R3L15_02330): small subunit ribosomal protein S8 [K02994]
rpsI (R3L15_11750): small subunit ribosomal protein S9 [K02996]
